Fructose and mannose metabolism in Subdoligranulum variabile DSM 15176
Subsystem of AGORA2 Subdoligranulum variabile DSM 15176, a genome-scale metabolic model of Subdoligranulum variabile DSM 15176, version 2.01. It holds 16 reactions and 28 genes.

1. D-Fructose 1-Phosphate D-Glyceraldehyde-3-Phosphate-Lyase, EC 4.1.2.13
   D-Fructose 1-phosphate <=> Dihydroxyacetone phosphate + D-Glyceraldehyde  (cytosol)
   Genes: 411471.5.peg.1122 or 411471.5.peg.1901 or 411471.5.peg.2693 or 411471.5.peg.3431 or 411471.5.peg.4958 or 411471.5.peg.5845
   Rhea 30854; KEGG R02568; MetaNetX MNXR99460

2. L-fuculose 1-phosphate aldolase, EC 4.1.2.17
   L-Fuculose 1-phosphate <=> Dihydroxyacetone phosphate + (S)-lactaldehyde  (cytosol)
   MetaNetX MNXR82812

3. Rhamnulose-1-phosphate aldolase, EC 4.1.2.19
   L-Rhamnulose 1-phosphate <=> Dihydroxyacetone phosphate + (S)-lactaldehyde  (cytosol)
   Genes: 411471.5.peg.3595 or 411471.5.peg.836
   MetaNetX MNXR84117

4. L-fucose isomerase, EC 5.3.1.25
   L-fucose <=> L-fuculose  (cytosol)
   MetaNetX MNXR2192

5. L-fuculokinase, EC 2.7.1.51
   ATP + L-fuculose => ADP + L-Fuculose 1-phosphate + H+  (cytosol)
   MetaNetX MNXR2193

6. GDP-L-Fucose Synthase, EC 1.1.1.271
   GDP-4-dehydro-6-deoxy-alpha-D-mannose(2-) + H+ + NADPH => GDP-L-fucose(2-) + NADP+  (cytosol)
   Genes: 411471.5.peg.3644 or 411471.5.peg.787
   Rhea 18888; KEGG R05692; MetaNetX MNXR100108

7. Hexokinase (D-Mannose:ATP), EC 2.7.1.1, 2.7.1.7
   ATP + D-Mannose => ADP + H+ + D-Mannose 6-phosphate  (cytosol)
   Rhea 11031; KEGG R01326; MetaNetX MNXR95795

8. Mannose-6-Phosphate Isomerase, EC 5.3.1.8
   D-Mannose 6-phosphate <=> D-Fructose 6-phosphate  (cytosol)
   Genes: 411471.5.peg.3646 or 411471.5.peg.785
   KEGG R01819; MetaNetX MNXR101382

9. D-Fructose-6-phosphate D-erythrose-4-phosphate-lyase, EC 4.1.2.22
   D-Fructose 6-phosphate + phosphate => Acetyl phosphate + D-Erythrose 4-phosphate + H2O  (cytosol)
   Genes: 411471.5.peg.2193 or 411471.5.peg.5133
   MetaNetX MNXR84793

10. Phosphomannomutase, EC 5.4.2.8
   D-Mannose 1-phosphate <=> D-Mannose 6-phosphate  (cytosol)
   Genes: 411471.5.peg.1053 or 411471.5.peg.1977 or 411471.5.peg.4226 or 411471.5.peg.5438
   Rhea 11143; KEGG R01818; MetaNetX MNXR101729

11. Mannose-1-Phosphate Guanylyltransferase (GDP), EC 2.7.7.22
   GDP + H+ + D-Mannose 1-phosphate => GDP-alpha-D-mannose(2-) + phosphate  (cytosol)
   Genes: 411471.5.peg.3645 or 411471.5.peg.786
   Rhea 12908; KEGG R00883; MetaNetX MNXR101376

12. Alpha-galactosidase (EC 3.2.1.22)
   H2O + mannotriose (beta-1,4) <=> D-Galactose + Melibiose  (cytosol)
   Genes: 411471.5.peg.1392 or 411471.5.peg.4445 or 411471.5.peg.5086 or 411471.5.peg.962
   MetaNetX MNXR79744

13. L-rhamnose isomerase, EC 5.3.1.14
   L-Rhamnose <=> L-Rhamnulose  (cytosol)
   MetaNetX MNXR4630

14. rhamnulokinase, EC 2.7.1.5
   ATP + L-Rhamnulose => ADP + H+ + L-Rhamnulose 1-phosphate  (cytosol)
   Genes: 411471.5.peg.3593 or 411471.5.peg.838
   MetaNetX MNXR4631

15. xylose isomerase, EC 5.3.1.5
   D-glucose <=> D-Fructose  (cytosol)
   Genes: 411471.5.peg.1123 or 411471.5.peg.5846
   MetaNetX MNXR93649

16. Hexokinase (D-Fructose:ATP), EC 2.7.1.1, 2.7.1.4
   ATP + D-Fructose => ADP + D-Fructose 6-phosphate + H+  (cytosol)
   KEGG R00867; MetaNetX MNXR100614